# Glyoxylate and dicarboxylate metabolism - Neisseria leonii
KEGG pathway nln00630
Organism: Neisseria leonii (Prokaryotes > Bacteria > Betaproteobacteria > Neisseria)
Genes are placed on KEGG's reference pathway by orthology. The organism may not use every step.
Only part of this genome's gene assignments is listed here.
Class: Metabolism > Carbohydrate metabolism

Glyoxylate cycle (module M00012, complete in this genome)
1. Acetyl-CoA + Oxaloacetate <=> Citrate. Citrate + CoA <=> Acetyl-CoA + H2O + Oxaloacetate (R00351, EC 2.3.3.1, 2.3.3.5). Catalysed by citrate synthase: gltA (ORY85_03585); 2-methylcitrate synthase: prpC (ORY85_02030).
2. Citrate <=> cis-Aconitate. Citrate <=> cis-Aconitate + H2O (R01325, EC 4.2.1.3). Catalysed by aconitate hydratase 2 / 2-methylisocitrate dehydratase: acnB (ORY85_02060).
3. cis-Aconitate <=> Isocitrate. Isocitrate <=> cis-Aconitate + H2O (R01900, EC 4.2.1.3). Catalysed by aconitate hydratase 2 / 2-methylisocitrate dehydratase: acnB.
4. Isocitrate => Glyoxylate. Reaction R00479.
5. Acetyl-CoA + Glyoxylate <=> (S)-Malate. (S)-Malate + CoA <=> Acetyl-CoA + H2O + Glyoxylate (R00472, EC 2.3.3.9). Catalysed by malate synthase: ORY85_10560.
6. (S)-Malate <=> Oxaloacetate. Reaction R00342.

Further reactions
  2-Phosphoglycolate => Glycolate. 2-Phosphoglycolate + H2O <=> Glycolate + Orthophosphate (R01334, EC 3.1.3.18). Catalysed by phosphoglycolate phosphatase: ORY85_10455.
  Glycine => L-Serine. 5,10-Methylenetetrahydrofolate + Glycine + H2O <=> Tetrahydrofolate + L-Serine (R00945, EC 2.1.2.1). Catalysed by glycine hydroxymethyltransferase: glyA (ORY85_01640).
  Hydroxypyruvate => D-Glycerate. D-Glycerate + NAD+ <=> Hydroxypyruvate + NADH + H+ (R01388, EC 1.1.1.29). Catalysed by glycerate dehydrogenase: ORY85_08380.
  Glycine => Ammonia. Glycine + Tetrahydrofolate + NAD+ <=> 5,10-Methylenetetrahydrofolate + Ammonia + CO2 + NADH + H+ (R01221, EC 1.4.1.27). Catalysed by glycine cleavage system P protein (glycine dehydrogenase): gcvP (ORY85_02190); dihydrolipoyl dehydrogenase: ORY85_09715; glycine cleavage system T protein (aminomethyltransferase): gcvT (ORY85_02145); glycine cleavage system H protein: gcvH (ORY85_02155).
  Glycolate <=> Glyoxylate. Glycolate + NAD+ <=> Glyoxylate + NADH + H+ (R00717, EC 1.1.1.29). Catalysed by glycerate dehydrogenase: ORY85_08380.
  L-Glutamate => L-Glutamine. ATP + L-Glutamate + Ammonia <=> ADP + Orthophosphate + L-Glutamine (R00253, EC 6.3.1.2). Catalysed by glutamine synthetase: glnA (ORY85_04075).

Modules complete in this genome
  Glyoxylate cycle (M00012)
  Glycine cleavage system (M00621)
